Biotin metabolism - Agrobacterium vaccinii
KEGG pathway avq00780
Organism: Agrobacterium vaccinii (Prokaryotes > Bacteria > Alphaproteobacteria > Agrobacterium)
The steps and any description are KEGG's general ones. This genome's genes are matched to them by orthology.
Class: Metabolism > Metabolism of cofactors and vitamins

Pimeloyl-ACP biosynthesis, BioC-BioH pathway, malonyl-ACP => pimeloyl-ACP (module M00572, partly present)
1) Malonyl-[acyl-carrier protein] => Malonyl-[acp] methyl ester. Reaction R09543. No gene is listed for this step.
2) Malonyl-[acp] methyl ester => 3-Ketoglutaryl-[acp] methyl ester. Malonyl-[acp] methyl ester + Malonyl-[acyl-carrier protein] <=> 3-Ketoglutaryl-[acp] methyl ester + CO2 + Acyl-carrier protein (R10115, EC 2.3.1.179, 2.3.1.41). Catalysed by 3-oxoacyl-[acyl-carrier-protein] synthase I: fabB (HRR99_00455); 3-oxoacyl-[acyl-carrier-protein] synthase II: fabF (HRR99_04910), HRR99_06690, HRR99_06695.
3) 3-Ketoglutaryl-[acp] methyl ester => 3-Hydroxyglutaryl-[acp] methyl ester. 3-Ketoglutaryl-[acp] methyl ester + NADPH + H+ <=> 3-Hydroxyglutaryl-[acp] methyl ester + NADP+ (R10116, EC 1.1.1.100). Catalysed by 3-oxoacyl-[acyl-carrier protein] reductase: HRR99_04320, fabG (HRR99_04900), HRR99_15830, HRR99_16080.
4) 3-Hydroxyglutaryl-[acp] methyl ester => Enoylglutaryl-[acp] methyl ester. 3-Hydroxyglutaryl-[acp] methyl ester <=> Enoylglutaryl-[acp] methyl ester + H2O (R10117, EC 4.2.1.59). Catalysed by 3-hydroxyacyl-[acyl-carrier-protein] dehydratase: HRR99_06685, fabZ (HRR99_07695).
5) Enoylglutaryl-[acp] methyl ester => Glutaryl-[acp] methyl ester. Enoylglutaryl-[acp] methyl ester + NADPH + H+ <=> Glutaryl-[acp] methyl ester + NADP+ (R10118, EC 1.3.1.10). Catalysed by enoyl-[acyl-carrier protein] reductase I: fabI (HRR99_00460), fabI (HRR99_02730).
6) Glutaryl-[acp] methyl ester => 3-Ketopimeloyl-[acp] methyl ester. Glutaryl-[acp] methyl ester + Malonyl-[acyl-carrier protein] <=> 3-Ketopimeloyl-[acp] methyl ester + CO2 + Acyl-carrier protein (R10119, EC 2.3.1.179, 2.3.1.41). Catalysed by 3-oxoacyl-[acyl-carrier-protein] synthase I: fabB; 3-oxoacyl-[acyl-carrier-protein] synthase II: fabF, HRR99_06690, HRR99_06695.
7) 3-Ketopimeloyl-[acp] methyl ester => 3-Hydroxypimeloyl-[acp] methyl ester. 3-Ketopimeloyl-[acp] methyl ester + NADPH + H+ <=> 3-Hydroxypimeloyl-[acp] methyl ester + NADP+ (R10120, EC 1.1.1.100). Catalysed by 3-oxoacyl-[acyl-carrier protein] reductase: HRR99_04320, fabG, HRR99_15830, HRR99_16080.
8) 3-Hydroxypimeloyl-[acp] methyl ester => Enoylpimeloyl-[acp] methyl ester. 3-Hydroxypimeloyl-[acp] methyl ester <=> Enoylpimeloyl-[acp] methyl ester + H2O (R10121, EC 4.2.1.59). Catalysed by 3-hydroxyacyl-[acyl-carrier-protein] dehydratase: HRR99_06685, fabZ.
9) Enoylpimeloyl-[acp] methyl ester => Pimeloyl-[acyl-carrier protein] methyl ester. Enoylpimeloyl-[acp] methyl ester + NADPH + H+ <=> Pimeloyl-[acyl-carrier protein] methyl ester + NADP+ (R10122, EC 1.3.1.10). Catalysed by enoyl-[acyl-carrier protein] reductase I: fabI.
10) Pimeloyl-[acyl-carrier protein] methyl ester => Pimeloyl-[acyl-carrier protein]. Reaction R09725. No gene is listed for this step.

Further reactions
  Biotin => Biotinyl-5'-AMP. ATP + Biotin <=> Diphosphate + Biotinyl-5'-AMP (R01074, EC 6.3.4.15). Catalysed by BirA family transcriptional regulator, biotin operon repressor / biotin---[acetyl-CoA-carboxylase] ligase: HRR99_06155.
  Biotinyl-5'-AMP => Holo-[carboxylase]. Biotinyl-5'-AMP + Apo-[carboxylase] <=> AMP + Holo-[carboxylase] (R05145, EC 6.3.4.15). Catalysed by BirA family transcriptional regulator, biotin operon repressor / biotin---[acetyl-CoA-carboxylase] ligase: HRR99_06155.
  Biotin sulfoxide => Biotin. Biotin sulfoxide + NADPH + H+ <=> Biotin + NADP+ + H2O (R10127, EC 1.-.-.-). Catalysed by biotin/methionine sulfoxide reductase: HRR99_16090.
